Pathway: Hippo signaling pathway - fly - Xiphophorus hellerii (green swordtail)
KEGG pathway xhe04391
Organism: Xiphophorus hellerii (green swordtail) (Eukaryotes > Animals > Fishes > other Teleostei)
Genes are placed on KEGG's reference pathway by orthology. The organism may not use every step.
Class: Environmental Information Processing > Signal transduction

Interactions and regulation (reference wiring, genes placed by orthology):
csnk1e/116735370 [CSNK1E] activates fat4 by phosphorylation.
lix1l activates fat4.
llgl2/llgl1 inhibits prkci.
prkci indirectly activates rassf4a/rassf2b.
rassf4a/rassf2b inhibits stk3.
stk3 activates lats2/lats1 and mob1a by phosphorylation.
lats2/lats1 inhibits yap1/116728288 [YAP1] by phosphorylation.
actb1/actb2/116730197 [ACTB_G1] indirectly inhibits lats2/lats1.
rereb/rerea binds fat4.
fjx1 activates fat4.
tp63 activates stk3.
mapk8a group (mapk8a, mapk10, mapk8b, 116714406 [JNK], 116714445 [JNK]) indirectly inhibits lats2/lats1.
nf2b/nf2a binds wwc1.
nf2b/nf2a activates sav1.
wwc1 activates sav1.
yap1/116728288 [YAP1] induces expression of ccne2/ccne1, mych group (mych, myca, 116711129 [MYC], 116721002 [MYC]), wwc1, fjx1 and wnt1.
limd1a/wtip/ajuba inhibits sav1 and lats2/lats1.
llgl2/llgl1 indirectly inhibits yap1/116728288 [YAP1].
The complex of tshz3a group (tshz3a, tshz1, tshz2, tshz3b, 116731444 [TSHZ]) + yap1/116728288 [YAP1] induces expression of mych group.

Genes:
wnt1 (116727312): proto-oncogene Wnt-1 [K03209]
ppp2r1bb (116707847): serine/threonine-protein phosphatase 2A 65 kDa regulatory subunit A beta isoform [K03456]
116711717: partitioning defective protein 3 [K04237]
pard3ab (116721454): partitioning defective 3 homolog isoform X1 [K04237]
ppp2r2d (116713334): serine/threonine-protein phosphatase 2A 55 kDa regulatory subunit B delta isoform [K04354]
116714047: serine/threonine-protein phosphatase 2A 55 kDa regulatory subunit B beta isoform isoform X1 [K04354]
116714287: LOW QUALITY PROTEIN: serine/threonine-protein phosphatase 2A 55 kDa regulatory subunit B gamma isoform-like [K04354]
ppp2r2ca (116720335): serine/threonine-protein phosphatase 2A 55 kDa regulatory subunit B beta isoform-like [K04354]
ppp2r2ab (116724556): serine/threonine-protein phosphatase 2A 55 kDa regulatory subunit B alpha isoform-like [K04354]
ppp2r2aa (116729406): serine/threonine-protein phosphatase 2A 55 kDa regulatory subunit B alpha isoform isoform X1 [K04354]
mych (116710401): transcriptional regulator Myc-2-like [K04377]
116711129: transcriptional regulator Myc-2-like [K04377]
myca (116712209): myc proto-oncogene protein isoform X1 [K04377]
116721002: transcriptional regulator Myc-B-like isoform X1 [K04377]
116714879: serine/threonine-protein phosphatase 2A catalytic subunit beta isoform-like [K04382; EC 3.1.3.16]
ppp2cab (116728773): serine/threonine-protein phosphatase 2A catalytic subunit alpha isoform [K04382; EC 3.1.3.16]
ppp2cb (116729847): serine/threonine-protein phosphatase 2A catalytic subunit beta isoform [K04382; EC 3.1.3.16]
stk3 (116731415): serine/threonine-protein kinase 3 [K04412]
mapk8a (116712736): mitogen-activated protein kinase 8/9/10 (c-Jun N-terminal kinase) [K04440; EC 2.7.11.24]
116714406: mitogen-activated protein kinase 8/9/10 (c-Jun N-terminal kinase) [K04440; EC 2.7.11.24]
116714445: mitogen-activated protein kinase 8/9/10 (c-Jun N-terminal kinase) [K04440; EC 2.7.11.24]
mapk10 (116723818): mitogen-activated protein kinase 10 isoform X1 [K04440; EC 2.7.11.24]
mapk8b (116726919): mitogen-activated protein kinase 8 isoform X1 [K04440; EC 2.7.11.24]
smad1 (116719989): mothers against decapentaplegic homolog 1 [K04676]
rereb (116710179): arginine-glutamic acid dipeptide repeats protein [K05628]
rerea (116726119): arginine-glutamic acid dipeptide repeats protein [K05628]
actb1 (116719700): actin, cytoplasmic 2 [K05692]
116730197: actin, cytoplasmic 3-like [K05692]
actb2 (116735266): actin, cytoplasmic 1 [K05692]
prkci (116722100): protein kinase C iota type [K06069; EC 2.7.11.13]
pals1a (116708696): MAGUK p55 subfamily member 5 [K06091]
pals1b (116733788): MAGUK p55 subfamily member 5 [K06091]
pard6a (116708859): partitioning defective 6 homolog alpha-like isoform X1 [K06093]
pard6b (116723909): partitioning defective 6 homolog beta [K06093]
pard6gb (116731792): partitioning defective 6 homolog gamma [K06093]
llgl2 (116726889): LLGL scribble cell polarity complex component 2 isoform X1 [K06094]
llgl1 (116735550): lethal(2) giant larvae protein homolog 1 [K06094]
116720168: multiple PDZ domain protein [K06095]
mpdz (116732846): multiple PDZ domain protein isoform X1 [K06095]
ccne2 (116714323): G1/S-specific cyclin-E2 [K06626]
ccne1 (116718189): G1/S-specific cyclin-E1 isoform X1 [K06626]
mob1a (116730054): MOB kinase activator 1A [K06685]
lats2 (116722695): serine/threonine-protein kinase LATS1/2 [K08791; EC 2.7.11.1]
lats1 (116734237): serine/threonine-protein kinase LATS1/2 [K08791; EC 2.7.11.1]
csnk1e (116727565): casein kinase I-like [K08960; EC 2.7.11.1]
116735370: casein kinase I [K08960; EC 2.7.11.1]
tshz3a (116709185): teashirt [K09236]
tshz1 (116717044): teashirt [K09236]
tshz2 (116717351): teashirt [K09236]
tshz3b (116718536): teashirt [K09236]
116731444: teashirt [K09236]
rassf4a (116713692): Ras association domain-containing protein 2/4 [K09851]
rassf2b (116729279): Ras association domain-containing protein 2/4 [K09851]
tp63 (116725292): tumor protein p63 [K10149]
116716460: discs large homolog 1-like protein isoform X1 [K12076]
116720928: discs large homolog 1-like protein isoform X1 [K12076]
116725863: translation initiation factor IF-2-like [K12076]
scrib (116711626): protein scribble homolog isoform X1 [K16175]
fat4 (116714190): protocadherin Fat 4 [K16669]
lix1l (116731126): LIX1-like protein [K16673]
fjx1 (116733976): four-jointed box protein 1 [K16674]
116708993: probable palmitoyltransferase ZDHHC14 isoform X1 [K16675; EC 2.3.1.225]
limd1a (116717713): LIM domain-containing protein 1 [K16682]
wtip (116718488): Wilms tumor protein 1-interacting protein [K16682]
ajuba (116732129): LIM domain-containing protein ajuba [K16682]
nf2b (116728537): merlin [K16684]
nf2a (116729721): merlin [K16684]
wwc1 (116728298): protein KIBRA [K16685]
sav1 (116709295): scaffold protein salvador [K16686]
yap1 (116707745): transcriptional coactivator YAP1 [K16687]
116728288: transcriptional coactivator YAP1 [K16687]
dlg5a (116713022): discs large protein 5 [K24050]
116726691: discs large protein 5 [K24050]
